7-cyano-7-deazaguanine biosynthesis in Halomonas fontilapidosi

Class: Purine metabolism. Proteins placed by automatic annotation (unreviewed entries).

Member: 6-carboxytetrahydropterin synthase (EC 4.1.2.50). Genes: FHR95_002874 (A0A7W5DN91)
  7,8-dihydroneopterin 3'-triphosphate + H2O = 6-carboxy-5,6,7,8-tetrahydropterin + triphosphate + acetaldehyde + 2 H(+) [RHEA:27966]
Member: 7-cyano-7-deazaguanine synthase (EC 6.3.4.20). Genes: queC (FHR95_000287, A0A7W5GWZ0)
  7-carboxy-7-carbaguanine + NH4(+) + 2 ATP = 7-cyano-7-carbaguanine + 2 AMP + 2 diphosphate + 2 H(+) [RHEA:27982]
